Glycolysis in Haloferax volcanii DS2

Class: Carbohydrate degradation. Proteins placed by automatic annotation (unreviewed entries).

Sub-pathway: D-glyceraldehyde 3-phosphate and glycerone phosphate from D-glucose
Step 2 of 4: glucose-6-phosphate isomerase (EC 5.3.1.9). Genes: pgi (HVO_1967, D4GTJ6)
  alpha-D-glucose 6-phosphate = beta-D-fructose 6-phosphate [RHEA:11816]

Sub-pathway: D-glyceraldehyde 3-phosphate from glycerone phosphate
Step 1 of 1: triose-phosphate isomerase (EC 5.3.1.1). Genes: tpiA1 (HVO_1300, D4GXE4)
  D-glyceraldehyde 3-phosphate = dihydroxyacetone phosphate [RHEA:18585]

Sub-pathway: pyruvate from D-glyceraldehyde 3-phosphate
Step 1 of 5: glyceraldehyde-3-phosphate dehydrogenase (phosphorylating) (EC 1.2.1.12); glyceraldehyde-3-phosphate dehydrogenase (NAD(P)(+)) (phosphorylating) (EC 1.2.1.59). Genes: gap (HVO_0478, D4GS18)
  D-glyceraldehyde 3-phosphate + phosphate + NAD(+) = (2R)-3-phospho-glyceroyl phosphate + NADH + H(+) [RHEA:10300]
  D-glyceraldehyde 3-phosphate + phosphate + NADP(+) = (2R)-3-phospho-glyceroyl phosphate + NADPH + H(+) [RHEA:10296]
Step 2 of 5: phosphoglycerate kinase (EC 2.7.2.3). Genes: pgk (HVO_0480, D4GS20)
  (2R)-3-phosphoglycerate + ATP = (2R)-3-phospho-glyceroyl phosphate + ADP [RHEA:14801]
Step 3 of 5: phosphoglycerate mutase (2,3-diphosphoglycerate-dependent) (EC 5.4.2.11); phosphoglycerate mutase (2,3-diphosphoglycerate-independent) (EC 5.4.2.12). Genes: gpmI (HVO_2516, D4GTU8)
  (2R)-2-phosphoglycerate = (2R)-3-phosphoglycerate [RHEA:15901]
Step 4 of 5: phosphopyruvate hydratase (EC 4.2.1.11). Genes: eno (HVO_2774, D4GWX0)
  (2R)-2-phosphoglycerate = phosphoenolpyruvate + H2O [RHEA:10164]
Step 5 of 5: pyruvate kinase (EC 2.7.1.40). Genes: pykA (HVO_0806, D4GUB6)
  pyruvate + ATP = phosphoenolpyruvate + ADP + H(+) [RHEA:18157]
